Amino sugar and nucleotide sugar metabolism in [Clostridiaceae] bacterium CIM:MAG 755 / [Clostridium] sp. CAG:230 (metagenomic species pangenome msp_0542)
Subsystem of Gut microbiome atlas model msp_0542, a genome-scale metabolic model of [Clostridiaceae] bacterium CIM:MAG 755 / [Clostridium] sp. CAG:230 (metagenomic species pangenome msp_0542). It holds 19 reactions.
The model file names no subsystems; reactions are grouped by the subsystem or pathway that their identifiers have in BiGG, VMH, KEGG or MetaCyc, so a group may be only a fragment of its pathway.

reaction | equation | compartment | EC | gene rule | PMID
Hexosaminidase | H2O + Chitobiose -> 2 N-Acetyl-D-glucosamine | cytosol | 3.2.1.52 | - | -
N-Acetyl-D-glucosamine-6-phosphate amidohydrolase | H2O + N-Acetyl-D-glucosamine 6-phosphate -> Acetate + D-Glucosamine phosphate | cytosol | 3.5.1.25 | - | -
D-Glucosamine 1-phosphate 1,6-phosphomutase | D-Glucosamine1-phosphate <-> D-Glucosamine phosphate | cytosol | 5.4.2.10, 5.4.2.2 | - | -
CTP:N-acylneuraminate cytidylyltransferase | CTP + NeuNGc -> PPi + CMP-NeuNGc | cytosol | 2.7.7.43 | - | -
N-Acetylneuraminate 9-phosphate pyruvate-lyase | H2O + Phosphoenolpyruvate + N-Acetylmannosamine 6-phosphate -> Phosphate + H+ + N-Acetylneuraminate 9-phosphate | cytosol | 2.5.1.56, 2.5.1.57 | - | -
UDP-2-acetamido-4-amino-2,4,6-trideoxyglucose:2-oxoglutarate | 2-Oxoglutarate + UDP-2-acetamido-4-amino-2,4,6-trideoxyglucose -> L-Glutamate + UDP-2-acetamido-4-dehydro-2,6-dideoxyglucose | cytosol | 2.6.1.34 | - | -
Acetyl-CoA:D-glucosamine-1-phosphate N-acetyltransferase | Acetyl-CoA + D-Glucosamine1-phosphate -> CoA + H+ + N-Acetyl-D-glucosamine1-phosphate | cytosol | 2.3.1.157, 2.3.1.4 | - | -
UTP:N-acetyl-alpha-D-glucosamine-1-phosphate uridylyltransferase | UTP + N-Acetyl-D-glucosamine1-phosphate <-> PPi + UDP-N-acetylglucosamine | cytosol | 2.7.7.23 | - | -
UDP-N-acetyl-D-glucosamine 2-epimerase | UDP-N-acetylglucosamine <-> UDP-N-acetyl-D-mannosamine | cytosol | 5.1.3.14 | - | -
rxn01953 | H2O + UDP-N-acetyl-D-mannosamine -> UDP + N-Acetyl-D-mannosamine | cytosol | 3.1.4.-, 5.1.3.14 | - | -
N-Acetylneuraminate pyruvate-lyase (pyruvate-phosphorylating) | H2O + Phosphoenolpyruvate + N-Acetyl-D-mannosamine -> Phosphate + H+ + Neu5Ac | cytosol | 2.5.1.56, 4.1.3.19 | - | -
CTP:N-acylneuraminate cytidylyltransferase | CTP + Neu5Ac -> PPi + CMP-N-acetylneuraminate | cytosol | 2.7.7.43 | - | -
N-Acetylneuraminate pyruvate-lyase | Neu5Ac <-> Pyruvate + N-Acetyl-D-mannosamine | cytosol | 4.1.3.3 | - | -
Phosphoenolpyruvate:UDP-N-acetyl-D-glucosamine | UDP-N-acetylglucosamine + Phosphoenolpyruvate <-> Phosphate + H+ + UDP-N-acetylglucosamine enolpyruvate | cytosol | 2.5.1.7 | - | -
UDP-N-acetylmuramate:NADP+ oxidoreductase | NADH + H+ + UDP-N-acetylglucosamine enolpyruvate -> NAD + UDP-MurNAc | cytosol | 1.1.1.158 | - | -
UDP-N-acetylmuramate:NADP+ oxidoreductase | NADPH + H+ + UDP-N-acetylglucosamine enolpyruvate -> NADP + UDP-MurNAc | cytosol | 1.1.1.158 | - | -
rxn07474 | 2-Oxoglutarate + UDP-L-Ara4N -> L-Glutamate + UDP-L-Ara4O | cytosol | 2.6.1.- | - | -
rxn07476 | Undecaprenylphosphate + UDP-L-Ara4FN <-> UDP + Undecaprenyl phosphate alpha-L-Ara4FN | cytosol | 2.7.8.- | - | -
Protein-N(pai)-phosphohistidine:sugar N(pai)-phosphotransferase | N-Acetylmuramate + Protein N-pros-phosphohistidine <-> Protein histidine + MurNAc 6-phosphate | cytosol | 2.7.1.69 | - | -